AMP biosynthesis via salvage pathway in Astragalus trimestris

Class: Purine metabolism. Proteins placed by automatic annotation (unreviewed entries).

Sub-pathway: AMP from adenine
Step 1 of 1: adenine phosphoribosyltransferase (EC 2.4.2.7). Genes: A0A075EAV1
  AMP + diphosphate = 5-phospho-alpha-D-ribose 1-diphosphate + adenine [RHEA:16609]
